Phenylalanine metabolism in Adlercreutzia muris DSM 29508
Subsystem of AGORA2 Adlercreutzia muris DSM 29508, a genome-scale metabolic model of Adlercreutzia muris DSM 29508, version 2.01. It holds 10 reactions and 11 genes.

1. 3-deoxy-D-arabino-heptulosonate 7-phosphate synthetase (DDPA), EC 4.1.2.15
   D-Erythrose 4-phosphate + H2O + Phosphoenolpyruvate → 2-Dehydro-3-deoxy-D-arabino-heptonate 7-phosphate + phosphate  (cytosol)
   Genes: Adlercreutzia_muris_DSM_29508.RAST.CDS.2183 and unknown genes

2. 3-dehydroquinate synthase (DHQS), EC 4.2.3.4
   2-Dehydro-3-deoxy-D-arabino-heptonate 7-phosphate → 3-Dehydroquinate + phosphate  (cytosol)
   Genes: Adlercreutzia_muris_DSM_29508.RAST.CDS.1283

3. 3-dehydroquinate dehydratase, irreversible (DHQTi), EC 4.2.1.10
   3-Dehydroquinate → 3-Dehydroshikimate + H2O  (cytosol)
   Genes: Adlercreutzia_muris_DSM_29508.RAST.CDS.1284

4. shikimate dehydrogenase (SHK3Dr), EC 1.1.1.25
   3-Dehydroshikimate + H+ + NADPH ⇌ NADP+ + Shikimate  (cytosol)
   Genes: Adlercreutzia_muris_DSM_29508.RAST.CDS.1279

5. shikimate kinase (SHKK), EC 2.7.1.71
   ATP + Shikimate → ADP + H+ + Shikimate 5-phosphate  (cytosol)
   Genes: Adlercreutzia_muris_DSM_29508.RAST.CDS.89 or Adlercreutzia_muris_DSM_29508.RAST.CDS.1282

6. 3-phosphoshikimate 1-carboxyvinyltransferase (PSCVT), EC 2.5.1.19
   Phosphoenolpyruvate + Shikimate 5-phosphate ⇌ 5-O-(1-Carboxyvinyl)-3-phosphoshikimate + phosphate  (cytosol)
   Genes: Adlercreutzia_muris_DSM_29508.RAST.CDS.1718

7. chorismate synthase (CHORS), EC 4.2.3.5
   5-O-(1-Carboxyvinyl)-3-phosphoshikimate → chorismate + phosphate  (cytosol)
   Genes: Adlercreutzia_muris_DSM_29508.RAST.CDS.1281

8. L-arogenate:2-oxoglutarate aminotransferase (LARGNAT), EC 2.6.1.57
   L-Arogenate + Oxaloacetate ⇌ L-aspartate + Prephenate  (cytosol)
   Genes: Adlercreutzia_muris_DSM_29508.RAST.CDS.2152

9. prephenate dehydratase (PPNDH), EC 4.2.1.51
   H+ + Prephenate → CO2 + H2O + keto-phenylpyruvate  (cytosol)
   Genes: Adlercreutzia_muris_DSM_29508.RAST.CDS.1483

10. Phenylalanine Transaminase (PHETA1), EC 2.6.1.1, 2.6.1.42, 2.6.1.5, 2.6.1.57, 2.6.1.58, 2.6.1.9
   2-Oxoglutarate + L-phenylalanine ⇌ L-glutamate + keto-phenylpyruvate  (cytosol)
   Genes: Adlercreutzia_muris_DSM_29508.RAST.CDS.2152 or (unknown gene and Adlercreutzia_muris_DSM_29508.RAST.CDS.1267)

Genes: Adlercreutzia_muris_DSM_29508.RAST.CDS.1281, Adlercreutzia_muris_DSM_29508.RAST.CDS.2183, Adlercreutzia_muris_DSM_29508.RAST.CDS.1283, Adlercreutzia_muris_DSM_29508.RAST.CDS.1284, Adlercreutzia_muris_DSM_29508.RAST.CDS.2152, Adlercreutzia_muris_DSM_29508.RAST.CDS.1267, Adlercreutzia_muris_DSM_29508.RAST.CDS.1483, Adlercreutzia_muris_DSM_29508.RAST.CDS.1718, Adlercreutzia_muris_DSM_29508.RAST.CDS.1279, Adlercreutzia_muris_DSM_29508.RAST.CDS.89, Adlercreutzia_muris_DSM_29508.RAST.CDS.1282